Butanoate metabolism - Candidatus Xiphinematobacter sp. Idaho Grape
KEGG pathway xii00650
Organism: Candidatus Xiphinematobacter sp. Idaho Grape (Prokaryotes > Bacteria > Verrucomicrobiota > Xiphinematobacter)
Projected from a reference pathway through KEGG orthologs, so not all of it need apply to this organism.
Class: Metabolism > Carbohydrate metabolism

Reactions:
- Succinate <=> Fumarate. Quinone + Succinate <=> Hydroquinone + Fumarate (R02164, EC 1.3.5.1). Catalysed by succinate dehydrogenase flavoprotein subunit: frdA (AMD24_00682); succinate dehydrogenase iron-sulfur subunit: frdB (AMD24_00681); succinate dehydrogenase cytochrome b subunit: AMD24_00683.
- Pyruvate => (S)-2-Acetolactate. (S)-2-Acetolactate + CO2 <=> 2 Pyruvate (R00226, EC 2.2.1.6). Catalysed by acetolactate synthase I/II/III large subunit: ilvB (AMD24_00194); acetolactate synthase I/III small subunit: ilvH (AMD24_00280).
- Crotonoyl-CoA => Butanoyl-CoA. Butanoyl-CoA + NAD+ <=> Crotonoyl-CoA + NADH + H+ (R01171, EC 1.3.1.44). Catalysed by enoyl-[acyl-carrier protein] reductase / trans-2-enoyl-CoA reductase (NAD+): AMD24_00697.
